Oxidative phosphorylation - Methylobacterium mesophilicum
KEGG pathway mmes00190
Organism: Methylobacterium mesophilicum (Prokaryotes > Bacteria > Alphaproteobacteria > Methylobacterium)
Projected from a reference pathway through KEGG orthologs, so not all of it need apply to this organism.
Only part of this genome's gene assignments is listed here.
Class: Metabolism > Energy metabolism

Reactions:
- Succinate + Quinone => Fumarate + Hydroquinone. Quinone + Succinate <=> Hydroquinone + Fumarate (R02164, EC 1.3.5.1). Catalysed by succinate dehydrogenase flavoprotein subunit: MMSR116_16320; succinate dehydrogenase iron-sulfur subunit: MMSR116_16325; succinate dehydrogenase cytochrome b subunit: sdhC (MMSR116_16310); succinate dehydrogenase membrane anchor subunit: sdhD (MMSR116_16315); succinate dehydrogenase flavoprotein subunit: MMSR116_04800; succinate dehydrogenase iron-sulfur subunit: MMSR116_04825; succinate dehydrogenase subunit C: MMSR116_04820; succinate dehydrogenase subunit D: MMSR116_04815.
- Ubiquinone + NADH + H+ => Ubiquinol + NAD+. Ubiquinone + NADH + H+ + 4 H+ <=> Ubiquinol + NAD+ + 4 H+ (R11945, EC 7.1.1.2). Catalysed by NADH-quinone oxidoreductase subunit A: MMSR116_23975; NADH-quinone oxidoreductase subunit E: nuoE (MMSR116_23995); NADH-quinone oxidoreductase subunit F: nuoF (MMSR116_24000); NADH-quinone oxidoreductase subunit H: nuoH (MMSR116_24010); NADH-quinone oxidoreductase subunit I: nuoI (MMSR116_24015); NADH-quinone oxidoreductase subunit K: nuoK (MMSR116_24025); NADH-quinone oxidoreductase subunit L: nuoL (MMSR116_24030); NADH-quinone oxidoreductase subunit N: nuoN (MMSR116_24040).

Other genes on the map:
- petA (MMSR116_16345): ubiquinol-cytochrome c reductase iron-sulfur subunit [K00411; EC 7.1.1.8]
- cydX (MMSR116_09210): cytochrome bd-I ubiquinol oxidase subunit X [K00424; EC 7.1.1.7]
- cydB (MMSR116_00710): cytochrome bd ubiquinol oxidase subunit II [K00426; EC 7.1.1.7]
- cydB (MMSR116_09205): cytochrome bd ubiquinol oxidase subunit II [K00426; EC 7.1.1.7]
- cydB (MMSR116_15945): cytochrome bd ubiquinol oxidase subunit II [K00426; EC 7.1.1.7]
- MMSR116_16515: RNA degradosome polyphosphate kinase [K00937; EC 2.7.4.1]
- MMSR116_19490: F0F1 ATP synthase subunit B' [K02109]
- atpD (MMSR116_27890): F-type H+/Na+-transporting ATPase subunit beta [K02112; EC 7.1.2.2, 7.2.2.1]
- atpC (MMSR116_14875): ATP synthase F1 subunit epsilon [K02114]
- MMSR116_10610: heme o synthase [K02257; EC 2.5.1.141]
- MMSR116_10615: cytochrome c oxidase assembly protein [K02258]
- MMSR116_14125: heme a synthase [K02259; EC 1.17.99.9]
- ctaD (MMSR116_02595): cytochrome c oxidase subunit I [K02274; EC 7.1.1.9]
- ctaD (MMSR116_10605): cytochrome c oxidase subunit I [K02274; EC 7.1.1.9]
- coxB (MMSR116_02590): cytochrome c oxidase subunit II [K02275; EC 7.1.1.9]
- coxB (MMSR116_10600): cytochrome c oxidase subunit II [K02275; EC 7.1.1.9]
- cyoA (MMSR116_24235): ubiquinol oxidase subunit II [K02297; EC 7.1.1.3]
- MMSR116_21385: c-type cytochrome [K08738]
- MMSR116_24295: cytochrome c family protein [K08738]
- MMSR116_27525: cytochrome c family protein [K08738]
- ppk2 (MMSR116_14880): polyphosphate kinase 2 [K22468; EC 2.7.4.34]

Modules complete in this genome:
- Fumarate reductase, prokaryotes (M00150)
- Succinate dehydrogenase, prokaryotes (M00149)
- Cytochrome bc1 complex respiratory unit (M00151)
- Cytochrome c oxidase, prokaryotes (M00155)
- F-type ATPase, prokaryotes and chloroplasts (M00157)
